Organism: Triticum turgidum
Source: MapMan bin assignment (PLAZA 5.0)

Genes assigned to this bin (10):
TRITD2Av1G064120, TRITD2Bv1G078710, TRITD3Av1G233590, TRITD1Av1G011250, TRITD3Bv1G222220, TRITD4Bv1G146720, TRITD1Bv1G150500, TRITD4Av1G023790, TRITD1Bv1G014830, TRITD1Av1G164500

MapMan bin: Protein modification > glycosylation > N-linked glycosylation > paucimannosidic N-glycan formation > beta-N-acetylhexosaminidase (HEXO)
Identifier: 18.1.1.7.1
Parent bin: Protein modification > glycosylation > N-linked glycosylation > paucimannosidic N-glycan formation
